CDP-diacylglycerol biosynthesis in Pseudonocardia broussonetiae

Class: Phospholipid metabolism. Proteins placed by automatic annotation (unreviewed entries).

Sub-pathway: CDP-diacylglycerol from sn-glycerol 3-phosphate
Step 3 of 3: phosphatidate cytidylyltransferase (EC 2.7.7.41). Genes: HOP40_34075 (A0A6M6JUK3)
  a 1,2-diacyl-sn-glycero-3-phosphate + CTP + H(+) = a CDP-1,2-diacyl-sn-glycerol + diphosphate [RHEA:16229]
